Lysine biosynthesis - Paraglaciecola hydrolytica S66
KEGG pathway phyd00300
Organism: Paraglaciecola hydrolytica S66
Projected from a reference pathway through KEGG orthologs, so not all of it need apply to this organism.
Only part of this genome's gene assignments is listed here.
Class: Metabolism > Amino acid metabolism

[Reactions]
  L-Aspartate => 4-Phospho-L-aspartate. ATP + L-Aspartate <=> ADP + 4-Phospho-L-aspartate (R00480, EC 2.7.2.4). Catalysed by bifunctional aspartokinase / homoserine dehydrogenase 1: thrA (AX660_05840).
  2,3,4,5-Tetrahydrodipicolinate => N-Succinyl-2-L-amino-6-oxoheptanedioate. Succinyl-CoA + 2,3,4,5-Tetrahydrodipicolinate + H2O <=> CoA + N-Succinyl-2-L-amino-6-oxoheptanedioate (R04365, EC 2.3.1.117). Catalysed by 2,3,4,5-tetrahydropyridine-2,6-dicarboxylate N-succinyltransferase: AX660_21995.
  L-Homoserine <=> L-Aspartate 4-semialdehyde. L-Homoserine + NAD+ <=> L-Aspartate 4-semialdehyde + NADH + H+ (R01773, EC 1.1.1.3). Catalysed by bifunctional aspartokinase / homoserine dehydrogenase 1: thrA.
  L-Homoserine <=> L-Aspartate 4-semialdehyde. L-Homoserine + NADP+ <=> L-Aspartate 4-semialdehyde + NADPH + H+ (R01775, EC 1.1.1.3). Catalysed by bifunctional aspartokinase / homoserine dehydrogenase 1: thrA.
